Heme synthesis in Enterococcus faecalis ERR2230105
Subsystem of AGORA2 Enterococcus faecalis ERR2230105, a genome-scale metabolic model of Enterococcus faecalis ERR2230105, version 2.01. It holds 7 reactions and 2 genes.

1. Ferrochelatase, Cytosol (FCLTc)
   Fe2+ + Protoporphyrin => 2 H+ + Protoheme  (cytosol)
   Genes: ERR2230105.contigs.RAST.CDS.2251

2. glutamate-1-semialdehyde aminotransferase (G1SAT), EC 5.4.3.8
   L-Glutamate 1-semialdehyde <=> 5-Amino-4-oxopentanoate  (cytosol)

3. Porphobilinogen Synthase (PPBNGS), EC 4.2.1.24
   2 5-Amino-4-oxopentanoate => 2 H2O + H+ + Porphobilinogen  (cytosol)

4. Hydroxymethylbilane Synthase (HMBS), EC 2.5.1.61, 4.3.1.8
   H2O + 4 Porphobilinogen => Hydroxymethylbilane + 4 Ammonium  (cytosol)

5. Uroporphyrinogen-Iii Synthase (UPP3S), EC 4.2.1.75
   Hydroxymethylbilane => H2O + Uroporphyrinogen III  (cytosol)

6. Uroporphyrinogen Decarboxylase (Uroporphyrinogen Iii) (UPPDC1), EC 4.1.1.37
   4 H+ + Uroporphyrinogen III => 4 CO2 + Coproporphyrinogen III  (cytosol)

7. Coproporphyrinogen Oxidase (O2 Required) (CPPPGO), EC 1.3.3.3
   Coproporphyrinogen III + 2 H+ + O2 => 2 CO2 + 2 H2O + Protoporphyrinogen IX  (cytosol)
   Genes: ERR2230105.contigs.RAST.CDS.1615

Genes: ERR2230105.contigs.RAST.CDS.1615, ERR2230105.contigs.RAST.CDS.2251